Organism: Physcomitrium patens
Source: MapMan bin assignment (PLAZA 5.0)

Genes assigned to this bin (3):
- LOC112280125 (photosystem I reaction center subunit psaK, chloroplastic)
- LOC112290531 (photosystem I reaction center subunit psaK, chloroplastic)
- Pp3c13_10520

MapMan bin: Photosynthesis > photophosphorylation > photosystem I > PS-I complex > component PsaK
Identifier: 1.1.4.2.11
Parent bin: Photosynthesis > photophosphorylation > photosystem I > PS-I complex
